A KEGG organism pathway
Organism: Plasmodium relictum (Eukaryotes > Protists > Alveolates > Apicomplexans)
The steps and any description are KEGG's general ones. This genome's genes are matched to them by orthology.
Only part of this genome's gene assignments is listed here.

Reaction sequence 1 (genes listed for only part of it)
1. L-Glutamate => L-Glutamyl-tRNA(Glu). tRNA(Glu) + L-Glutamate + ATP <=> L-Glutamyl-tRNA(Glu) + Diphosphate + AMP (R05578, EC 6.1.1.17). Catalysed by glutamyl-tRNA synthetase: PRELSG_1113500, PRELSG_1248700.
2. L-Glutamyl-tRNA(Glu) => (S)-4-Amino-5-oxopentanoate. Reaction R04109.
3. (S)-4-Amino-5-oxopentanoate => 5-Aminolevulinate. Reaction R02272.
4. 5-Aminolevulinate => Porphobilinogen. Reaction R00036.
5. Porphobilinogen => Hydroxymethylbilane. 4 Porphobilinogen + H2O <=> Hydroxymethylbilane + 4 Ammonia (R00084, EC 2.5.1.61). Catalysed by hydroxymethylbilane synthase: PBGD (PRELSG_1102000).
6. Hydroxymethylbilane => Uroporphyrinogen III. Reaction R03165.
7. Uroporphyrinogen III => Coproporphyrinogen III. Uroporphyrinogen III <=> Coproporphyrinogen III + 4 CO2 (R03197, EC 4.1.1.37). Catalysed by uroporphyrinogen decarboxylase: UROD (PRELSG_1141000).
8. Coproporphyrinogen III => Protoporphyrinogen IX. Coproporphyrinogen III + Oxygen <=> Protoporphyrinogen IX + 2 CO2 + 2 H2O (R03220, EC 1.3.3.3). Catalysed by coproporphyrinogen III oxidase: CPO (PRELSG_0939800).
9. Protoporphyrinogen IX => Protoporphyrin. Protoporphyrinogen IX + 3 Oxygen <=> Protoporphyrin + 3 Hydrogen peroxide (R03222, EC 1.3.3.4). Catalysed by protoporphyrinogen/coproporphyrinogen III oxidase: PPO (PRELSG_0611700).
10. Protoporphyrin => Heme. Protoporphyrin + Fe2+ <=> Heme + 2 H+ (R00310, EC 4.98.1.1). Catalysed by protoporphyrin/coproporphyrin ferrochelatase: FC (PRELSG_1105600).

Further reactions
Coproporphyrinogen III => Coproporphyrin III. Coproporphyrinogen III + 3 Oxygen <=> Coproporphyrin III + 3 Hydrogen peroxide (R04178, EC 1.3.3.15). Catalysed by protoporphyrinogen/coproporphyrinogen III oxidase: PPO.
Coproporphyrin III => Fe-coproporphyrin III. Fe-coproporphyrin III + 2 H+ <=> Coproporphyrin III + Fe2+ (R11329, EC 4.99.1.9). Catalysed by protoporphyrin/coproporphyrin ferrochelatase: FC.
Glycine => 5-Aminolevulinate. Succinyl-CoA + Glycine <=> 5-Aminolevulinate + CoA + CO2 (R00830, EC 2.3.1.37). Catalysed by 5-aminolevulinate synthase: ALAS (PRELSG_1461100).
Uroporphyrinogen I => Coproporphyrinogen I. Uroporphyrinogen I <=> Coproporphyrinogen I + 4 CO2 (R04972, EC 4.1.1.37). Catalysed by uroporphyrinogen decarboxylase: UROD.
Heme => Cytochrome c. Cytochrome c <=> Apocytochrome c + Heme (R02480, EC 4.4.1.17). Catalysed by cytochrome c heme-lyase: PRELSG_1302700, PRELSG_1440200.
Heme => Heme O. Heme + H2O + trans,trans-Farnesyl diphosphate <=> Heme O + Diphosphate (R07411, EC 2.5.1.141). Catalysed by heme o synthase: PRELSG_1012500.
Heme O => Heme A. Heme O + H2O + 2 Acceptor <=> Heme A + 2 Reduced acceptor (R07412, EC 1.17.99.9). Catalysed by heme a synthase: PRELSG_1316100.

The pathway described above: Porphyrin metabolism - Plasmodium relictum
KEGG pathway prel00860
Class: Metabolism > Metabolism of cofactors and vitamins

Porphyrins are a group of chemical compounds with the backbone ring structure consisting of four linked pyrrole units. Metal complexes of porphyrins, as well as those of corrinoids with the one-carbon shorter ring structure, play important biological roles. They include iron-containing heme, magnesium-containing chlorophyll, nickel-containing coenzyme F430 and cobalt-containing cobamide (such as vitamin B12 coenzyme) as shown in this map.
